Alanine, aspartate and glutamate metabolism - Streptomyces paludis
KEGG pathway spad00250
Organism: Streptomyces paludis (Prokaryotes > Bacteria > Actinomycetota > Streptomyces)
Projected from a reference pathway through KEGG orthologs, so not all of it need apply to this organism.
Class: Metabolism > Amino acid metabolism

GABA (gamma-Aminobutyrate) shunt (module M00027, complete in this genome):
(1) L-Glutamate => 4-Aminobutanoate. L-Glutamate <=> 4-Aminobutanoate + CO2 (R00261, EC 4.1.1.15). Catalysed by glutamate decarboxylase: DVK44_13420.
(2) 4-Aminobutanoate <=> Succinate semialdehyde. 4-Aminobutanoate + 2-Oxoglutarate <=> Succinate semialdehyde + L-Glutamate (R01648, EC 2.6.1.19). Catalysed by 4-aminobutyrate aminotransferase: DVK44_29335, DVK44_16405; 4-aminobutyrate aminotransferase / (S)-3-amino-2-methylpropionate transaminase / 5-aminovalerate transaminase: gabT (DVK44_26150).
(3) Succinate semialdehyde => Succinate. Succinate semialdehyde + NAD+ + H2O <=> Succinate + NADH + H+ (R00713, EC 1.2.1.16). Catalysed by succinate-semialdehyde dehydrogenase / glutarate-semialdehyde dehydrogenase: DVK44_31220, DVK44_21365. Alternatively: Succinate semialdehyde + NADP+ + H2O <=> Succinate + NADPH + H+ (R00714, EC 1.2.1.16, 1.2.1.79). Catalysed by succinate-semialdehyde dehydrogenase / glutarate-semialdehyde dehydrogenase: DVK44_31220, DVK44_21365.

Further reactions:
- L-Glutamate <=> Ammonia + 2-Oxoglutarate. L-Glutamate + NAD+ + H2O <=> 2-Oxoglutarate + Ammonia + NADH + H+ (R00243, EC 1.4.1.2). Catalysed by glutamate dehydrogenase: DVK44_11000.
- L-Glutamate <=> Ammonia + 2-Oxoglutarate. L-Glutamate + NADP+ + H2O <=> 2-Oxoglutarate + Ammonia + NADPH + H+ (R00248, EC 1.4.1.13). Catalysed by glutamate synthase (NADPH) large chain: DVK44_06065, DVK44_34425; glutamate synthase (NADPH) small chain: DVK44_06060.
- L-Glutamine + 2-Oxoglutarate => L-Glutamate. 2 L-Glutamate + NADP+ <=> L-Glutamine + 2-Oxoglutarate + NADPH + H+ (R00114, EC 1.4.1.13). Catalysed by glutamate synthase (NADPH) large chain: DVK44_06065, DVK44_34425; glutamate synthase (NADPH) small chain: DVK44_06060.
- L-Glutamate => L-Glutamine. ATP + L-Glutamate + Ammonia <=> ADP + Orthophosphate + L-Glutamine (R00253, EC 6.3.1.2). Catalysed by glutamine synthetase: DVK44_03955, glnA (DVK44_06920), DVK44_06990, DVK44_07105, DVK44_00570.
- L-Glutamine => Ammonia + L-Glutamate. L-Glutamine + H2O <=> L-Glutamate + Ammonia (R00256, EC 3.5.1.2, 6.3.5.5). Catalysed by carbamoyl-phosphate synthase large subunit: DVK44_03250; carbamoyl-phosphate synthase small subunit: DVK44_03255; phosphoribosylformylglycinamidine synthase subunit PurQ / glutaminase: DVK44_17190.
- L-Glutamine => Carbamoyl phosphate. 2 ATP + L-Glutamine + HCO3- + H2O <=> 2 ADP + Orthophosphate + L-Glutamate + Carbamoyl phosphate (R00575, EC 6.3.5.5). Catalysed by carbamoyl-phosphate synthase large subunit: DVK44_03250; carbamoyl-phosphate synthase small subunit: DVK44_03255.
- L-Glutamine => D-Glucosamine 6-phosphate. L-Glutamine + D-Fructose 6-phosphate <=> L-Glutamate + D-Glucosamine 6-phosphate (R00768, EC 2.6.1.16). Catalysed by glutamine---fructose-6-phosphate transaminase (isomerizing): glmS (DVK44_10065), glmS (DVK44_11690), DVK44_23805.
- L-Glutamine => 5-Phosphoribosylamine. 5-Phosphoribosylamine + Diphosphate + L-Glutamate <=> L-Glutamine + 5-Phospho-alpha-D-ribose 1-diphosphate + H2O (R01072, EC 2.4.2.14). Catalysed by amidophosphoribosyltransferase: DVK44_14750.
- (S)-1-Pyrroline-5-carboxylate <=> L-Glutamate. (S)-1-Pyrroline-5-carboxylate + NAD+ + 2 H2O <=> L-Glutamate + NADH + H+ (R00707, EC 1.2.1.88). Catalysed by 1-pyrroline-5-carboxylate dehydrogenase: pruA (DVK44_25590).
- (S)-1-Pyrroline-5-carboxylate <=> L-Glutamate. (S)-1-Pyrroline-5-carboxylate + NADP+ + 2 H2O <=> L-Glutamate + NADPH + H+ (R00708, EC 1.2.1.88). Catalysed by 1-pyrroline-5-carboxylate dehydrogenase: pruA.
- L-Alanine <=> Pyruvate. L-Alanine + 2-Oxoglutarate <=> Pyruvate + L-Glutamate (R00258, EC 2.6.1.2). Catalysed by alanine-synthesizing transaminase: DVK44_05805, DVK44_22740.
- Pyruvate => L-Alanine. L-Alanine + NAD+ + H2O <=> Pyruvate + Ammonia + NADH + H+ (R00396, EC 1.4.1.1). Catalysed by alanine dehydrogenase: ald (DVK44_04885).
- L-Aspartate <=> Oxaloacetate. L-Aspartate + 2-Oxoglutarate <=> Oxaloacetate + L-Glutamate (R00355, EC 2.6.1.1). Catalysed by aspartate aminotransferase: DVK44_09670, DVK44_12170, DVK44_27570.
- L-Aspartate => Oxaloacetate. L-Aspartate + H2O + Oxygen <=> Oxaloacetate + Ammonia + Hydrogen peroxide (R00357, EC 1.4.3.16). Catalysed by L-aspartate oxidase: DVK44_13250.
- L-Asparagine => L-Aspartate. L-Asparagine + H2O <=> L-Aspartate + Ammonia (R00485, EC 3.5.1.1). Catalysed by L-asparaginase: DVK44_31435.
- L-Aspartate => Fumarate. L-Aspartate <=> Fumarate + Ammonia (R00490, EC 4.3.1.1). Catalysed by aspartate ammonia-lyase: DVK44_33690, DVK44_01100.
- L-Aspartate <=> L-Asparagine. ATP + L-Aspartate + L-Glutamine + H2O <=> AMP + Diphosphate + L-Asparagine + L-Glutamate (R00578, EC 6.3.5.4). Catalysed by asparagine synthase (glutamine-hydrolysing): asnB (DVK44_02675), asnB (DVK44_34125), asnB (DVK44_09605), asnB (DVK44_09840), DVK44_22705.
- L-Aspartate => N6-(1,2-Dicarboxyethyl)-AMP. GTP + IMP + L-Aspartate <=> GDP + Orthophosphate + N6-(1,2-Dicarboxyethyl)-AMP (R01135, EC 6.3.4.4). Catalysed by adenylosuccinate synthase: DVK44_18395.
- N6-(1,2-Dicarboxyethyl)-AMP => Fumarate. N6-(1,2-Dicarboxyethyl)-AMP <=> Fumarate + AMP (R01083, EC 4.3.2.2). Catalysed by adenylosuccinate lyase: DVK44_02155.
- L-Aspartate => N-Carbamoyl-L-aspartate. Carbamoyl phosphate + L-Aspartate <=> Orthophosphate + N-Carbamoyl-L-aspartate (R01397, EC 2.1.3.2). Catalysed by aspartate carbamoyltransferase catalytic subunit: DVK44_03270.
- L-Aspartate => N-(L-Arginino)succinate. ATP + L-Citrulline + L-Aspartate <=> AMP + Diphosphate + N-(L-Arginino)succinate (R01954, EC 6.3.4.5). Catalysed by argininosuccinate synthase: DVK44_03675.
- N-(L-Arginino)succinate => Fumarate. N-(L-Arginino)succinate <=> Fumarate + L-Arginine (R01086, EC 4.3.2.1). Catalysed by argininosuccinate lyase: argH (DVK44_03670).

Compounds on the reference map, across all species:
Ammonia; Pyruvate; L-Glutamate; 2-Oxoglutarate; Oxaloacetate; L-Alanine; Succinate; L-Aspartate; L-Glutamine; Fumarate; L-Asparagine; Citrate; Carbamoyl phosphate; Succinate semialdehyde; 4-Aminobutanoate; D-Glucosamine 6-phosphate; D-Aspartate; N-Carbamoyl-L-aspartate; 2-Oxoglutaramate; N-Acetyl-L-aspartate; 2-Oxosuccinamate; 5-Phosphoribosylamine; N-(L-Arginino)succinate; N6-(1,2-Dicarboxyethyl)-AMP; (S)-1-Pyrroline-5-carboxylate; N-Acetylaspartylglutamate; beta-Citryl-L-glutamate; N-Acetylaspartylglutamylglutamate

Modules complete in this genome:
- GABA (gamma-Aminobutyrate) shunt (M00027)

Related pathways:
- Glycolysis / Gluconeogenesis; Citrate cycle (TCA cycle); Arginine biosynthesis; Purine metabolism; Pyrimidine metabolism; Glycine, serine and threonine metabolism; Monobactam biosynthesis; Lysine biosynthesis; Arginine and proline metabolism; Histidine metabolism; beta-Alanine metabolism; Cyanoamino acid metabolism; D-Amino acid metabolism; Glutathione metabolism; Amino sugar and nucleotide sugar metabolism; Pyruvate metabolism; Glyoxylate and dicarboxylate metabolism; Butanoate metabolism; C5-Branched dibasic acid metabolism; Nicotinate and nicotinamide metabolism; Pantothenate and CoA biosynthesis; Porphyrin metabolism; Nitrogen metabolism
